Organism: Sporomusa ovata. Proteins placed by automatic annotation (unreviewed entries).

Sub-pathway: D-glyceraldehyde 3-phosphate and glycerone phosphate from D-tagatose 6-phosphate
Step 1 of 2: tagatose-6-phosphate kinase (EC 2.7.1.144). Genes: SpAn4DRAFT_2298 (A0A0U1L081)
  D-tagatofuranose 6-phosphate + ATP = D-tagatofuranose 1,6-bisphosphate + ADP + H(+) [RHEA:12420]

Pathway: D-tagatose 6-phosphate degradation (carbohydrate metabolism) in Sporomusa ovata.
